UDP-alpha-D-glucuronate biosynthesis in Chryseobacterium glaciei

Class: Nucleotide-sugar biosynthesis. Proteins placed by automatic annotation (unreviewed entries).

Sub-pathway: UDP-alpha-D-glucuronate from UDP-alpha-D-glucose
Step 1 of 1: UDP-glucose 6-dehydrogenase (EC 1.1.1.22). Genes: A0O34_07655 (A0A172XTU2)
  UDP-alpha-D-glucose + 2 NAD(+) + H2O = UDP-alpha-D-glucuronate + 2 NADH + 3 H(+) [RHEA:23596]
